Vancomycin resistance - Marinomonas foliarum
KEGG pathway mfoi01502
Organism: Marinomonas foliarum (Prokaryotes > Bacteria > other Gammaproteobacteria > Marinomonas)
Genes are placed on KEGG's reference pathway by orthology. The organism may not use every step.
Class: Human Diseases > Drug resistance: antimicrobial

Vancomycin (VCM) is a glycopeptide antibiotic agent that inhibits the synthesis of peptidolgycan in the production of bacterial cell walls. It is active in most Gram-positive bacteria and acts by binding to the D-Ala-D-Ala C-terminus of pentapeptide, thus blocking the addition of subunits to the peptidoglycan backbone. The resistance to VCM was first described among enterococci in the late 1980s in Europe. Subsequently, vancomycin-resistant enteococci (VRE) have been observed in many countries. The genes encoding resistance are carried on plasmids that can tranfer themselves from cell to cell and on tranponsons that can jump from plamids to the chromosome. Up to now, at least six resistance operon types are characterized, namely VanA, VanB, VanC, VanD, VanE and VanG. The VanA and VanB operons are detected on plasmids or in the chromosome, whereas the rest are found in the chromosome. In addition, Streptomyces, which is non-pathogenic, non-glycopeptide-producing actinomycete, also shows high-level resistance to VCM. In Streptomyces, novel genes (vanK and vanJ) are characterized with no counterparts found in the resistance clusters of pathogenic bacteria. The expression of vancomycin resistance pathway is induced by the VanS-VanR two component system, and D-Ala-D-Lac or D-Ala-D-Ser dipsipeptides are formed in place of D-Ala-D-Ala dipeptide. Thus, VCM cannot bind to pentadepsipeptide[D-Lac] or pentadepsipeptide[D-Ser]. The D-Ala-D-Lac variation shows high levels of resistance to VCM, especially in VanA type, wheras the D-Ala-D-Ser variation shows low levels of resistance. The modified pepidoglycan can interact with cross-linking enzymes (PBPs), thus cell wall is successfully formed.

Genes
- JSY38_17200: D-alanine--D-alanine ligase [K01921; EC 6.3.2.4]
- alr (JSY38_05900): alanine racemase [K01775; EC 5.1.1.1]
- JSY38_17170: UDP-N-acetylmuramoyl-tripeptide--D-alanyl-D-alanine ligase [K01929; EC 6.3.2.10]
- JSY38_17175: phospho-N-acetylmuramoyl-pentapeptide-transferase [K01000; EC 2.7.8.13]
- murG (JSY38_17190): undecaprenyldiphospho-muramoylpentapeptide beta-N-acetylglucosaminyltransferase [K02563; EC 2.4.1.227]
